One subsystem of EMBL GEMs Fortiea contorta PCC 7126, a genome-scale metabolic model of Fortiea contorta PCC 7126: 10 reactions and 11 genes.
The model file names no subsystems; reactions are grouped by the subsystem or pathway that their identifiers have in BiGG, VMH, KEGG or MetaCyc, so a group may be only a fragment of its pathway.

- ATP + Alpha-D-Ribose 5-phosphate <=> AMP + H+ + 5-Phospho-alpha-D-ribose 1-diphosphate in the cytosol. Phosphoribosylpyrophosphate synthetase (EC 2.7.6.1), encoded by WP_017652099.1.
- ATP + 5-Phospho-alpha-D-ribose 1-diphosphate => Diphosphate + 1-(5-Phosphoribosyl)-ATP in the cytosol. ATP phosphoribosyltransferase (EC 2.4.2.17), encoded by WP_017651658.1.
- H2O + 1-(5-Phosphoribosyl)-ATP => H+ + Diphosphate + 1-(5-Phosphoribosyl)-AMP in the cytosol. Phosphoribosyl-ATP pyrophosphatase (EC 3.6.1.31), encoded by WP_026099957.1.
- H2O + 1-(5-Phosphoribosyl)-AMP => 1-(5-Phosphoribosyl)-5-[(5-phosphoribosylamino)methylideneamino]imidazole-4-carboxamide in the cytosol. Phosphoribosyl-AMP cyclohydrolase (EC 3.5.4.19), encoded by WP_026099957.1.
- 1-(5-Phosphoribosyl)-5-[(5-phosphoribosylamino)methylideneamino]imidazole-4-carboxamide <=> 5-[(5-phospho-1-deoxyribulos-1-ylamino)methylideneamino]-1-(5-phosphoribosyl)imidazole-4-carboxamide in the cytosol. 1-(5-phosphoribosyl)-5-[(5-phosphoribosylamino)methylideneamino)imidazole-4-carboxamide isomerase (EC 5.3.1.16), encoded by WP_017654827.1.
- L-Glutamine + 5-[(5-phospho-1-deoxyribulos-1-ylamino)methylideneamino]-1-(5-phosphoribosyl)imidazole-4-carboxamide => 5-Amino-1-(5-Phospho-D-ribosyl)imidazole-4-carboxamide + D-erythro-1-(Imidazol-4-yl)glycerol 3-phosphate + L-Glutamate + H+ in the cytosol. Imidazole-glycerol-3-phosphate synthase (EC 4.1.3.-), encoded by WP_017653758.1 or WP_017654697.1.
- D-erythro-1-(Imidazol-4-yl)glycerol 3-phosphate => H2O + 3-(Imidazol-4-yl)-2-oxopropyl phosphate in the cytosol. Imidazoleglycerol-phosphate dehydratase (EC 4.2.1.19), encoded by WP_026100076.1.
- L-Glutamate + 3-(Imidazol-4-yl)-2-oxopropyl phosphate => 2-Oxoglutarate + L-Histidinol phosphate in the cytosol. Histidinol-phosphate transaminase (EC 2.6.1.9), encoded by WP_017655876.1 or WP_040629674.1.
- H2O + L-Histidinol phosphate => L-Histidinol + Phosphate in the cytosol. Histidinol-phosphatase (EC 3.1.3.15), no gene assigned.
- H2O + L-Histidinol + 2 NAD+ => 3 H+ + L-Histidine + 2 NADH in the cytosol. Histidinol dehydrogenase (EC 1.1.1.23), encoded by WP_017652478.1 or WP_017655114.1.

Genes: WP_017651658.1, WP_017652478.1, WP_017655114.1, WP_017655876.1, WP_040629674.1, WP_017653758.1, WP_017654697.1, WP_026100076.1, WP_026099957.1, WP_017654827.1, WP_017652099.1

Subsystem: Histidine metabolism